Organism: Collimonas fungivorans Ter331. Proteins placed by automatic annotation (unreviewed entries).

Sub-pathway: L-leucine from 3-methyl-2-oxobutanoate
Step 1 of 4: 2-isopropylmalate synthase (EC 2.3.3.13). Genes: leuA2 (CFU_1522, G0ABE8), leuA (CFU_1270, G0AJG8)
  3-methyl-2-oxobutanoate + acetyl-CoA + H2O = (2S)-2-isopropylmalate + CoA + H(+) [RHEA:21524]
Step 2 of 4: 3-isopropylmalate dehydratase (EC 4.2.1.33). Genes: leuC (CFU_1866, G0AK13), leuD (CFU_1867, G0AK14)
  (2R,3S)-3-isopropylmalate = (2S)-2-isopropylmalate [RHEA:32287]
Step 3 of 4: 3-isopropylmalate dehydrogenase (EC 1.1.1.85). Genes: leuB (CFU_1868, G0AK15)
  (2R,3S)-3-isopropylmalate + NAD(+) = 4-methyl-2-oxopentanoate + CO2 + NADH [RHEA:32271]
Step 4 of 4: branched-chain-amino-acid transaminase (EC 2.6.1.42). Genes: ilvE (CFU_3789, G0AFW3)
  L-isoleucine + 2-oxoglutarate = (S)-3-methyl-2-oxopentanoate + L-glutamate [RHEA:24801]
  L-valine + 2-oxoglutarate = 3-methyl-2-oxobutanoate + L-glutamate [RHEA:24813]
  L-leucine + 2-oxoglutarate = 4-methyl-2-oxopentanoate + L-glutamate [RHEA:18321]

Pathway: L-leucine biosynthesis (amino-acid biosynthesis) in Collimonas fungivorans Ter331.
